# RNA processing > RNA surveillance > exosome complex > associated co-factor activities > Nuclear Exosome Targeting (NEXT) activation complex > RNA helicase component MTR4/HEN2

Organism: Micromonas commoda
Source: MapMan bin assignment (PLAZA 5.0)

Genes assigned to this bin (2):
- MCO10G391
- MCO11G945

Identifier: 16.4.1.2.3.1
Parent bin: RNA processing > RNA surveillance > exosome complex > associated co-factor activities > Nuclear Exosome Targeting (NEXT) activation complex
